Egflam
Organism: Mus musculus (translated from human by orthology)
Evidence: text mining, prediction, high-throughput screens or automatic expansion of pathway diagrams; not curated as such by hand
Identifier: Q4VBE4
Protein name: Pikachurin

Text-mined or predicted regulation:
1. Transcription factors without a cited paper, each regulates transcription of Egflam: Cebpa, Ctcf, E2f1, Esr1, Ets1, Fos, Foxa1, Gata2, Gata3, Hnf4a, Mitf, Prdm14, Stat1, Tal1, Tfap2c, Tp53 [PAZAR, DoRothEA confidence D]; Egr1 [JASPAR, PAZAR, DoRothEA confidence C]; Rad21 [ENCODE-proximal]